L-ascorbate degradation V

Organism: Carica papaya
Source: PapayaCyc enzyme list, placed on PMN pathways by enzyme name (computationally predicted pathway/genome database)

Reactions in order:
1. 2 L-ascorbate + hydrogen peroxide => L-ascorbate + dehydroascorbate + 2 H2O (EC 1.11.1.11; RXN-12440; spontaneous)
   enzyme: L-ascorbate peroxidase, encoded by EVM.TU.SUPERCONTIG_217.1, EVM.TU.SUPERCONTIG_36.176, EVM.TU.SUPERCONTIG_37.148, evm.TU.contig_30593, EVM.TU.SUPERCONTIG_6.282, EVM.TU.SUPERCONTIG_64.102, EVM.TU.SUPERCONTIG_64.103, EVM.TU.SUPERCONTIG_139.46
2. dehydroascorbate + H2O + H+ => dehydroascorbate (bicyclic form) (RXN-12862; spontaneous)
3. dehydroascorbate (bicyclic form) => 2,3-didehydro-L-gulonate + H+ (RXN-12861; spontaneous)
   follows step 1
4. 2,3-didehydro-L-gulonate => 2-carboxy-L-xylonolactone (RXN-12870; spontaneous)
5. 2-carboxy-L-xylonolactone + H2O => 2-carboxy-L-threo-pentonate + H+ (RXN-12871; spontaneous)

Genes (8): EVM.TU.SUPERCONTIG_217.1, EVM.TU.SUPERCONTIG_36.176, EVM.TU.SUPERCONTIG_37.148, evm.TU.contig_30593, EVM.TU.SUPERCONTIG_6.282, EVM.TU.SUPERCONTIG_64.102, EVM.TU.SUPERCONTIG_64.103, EVM.TU.SUPERCONTIG_139.46

Identifier: PWY-6959
Pathway class: L-Ascorbate Degradation
Evidence in the reference record: computational

Summary (from the reference record of this pathway):
Summary from MetaCyc:

General Background

L-ascorbate, also known as vitamin C, fulfils multiple essential roles in both plants and animals. Being a strong reducing agent, it functions as an antioxidant and a redox buffer. It is also a cofactor for several enzymes, which are involved in many important pathways, including collagen hydroxylation, carnitine biosynthesis, norepinephrine biosynthesis, and hormone and tyrosine metabolism. In plants L-ascorbate is also implicated in defense against pathogens and in control of plant growth and development. A significant proportion of a plant’s ascorbate is found in the apoplast (the aqueous solution permeating the cell walls) [PMID 15608627].

Under aerobic conditions L-ascorbate is oxidized in cells to dehydroascorbate (via the radical monodehydroascorbate radical), which can be recycled back to ascorbate by the ascorbate glutathione cycle. However, once formed, dehydroascorbate can be further broken down in vivo by irreversible reactions, escaping the ascorbate glutathione cycle.

Several pathways for the irreversible catabolism of ascorbate have been described. Facultatively aerobic bacteria such as Escherichia coli and Klebsiella pneumoniae degrade L-ascorbate by different pathways under aerobic and anaerobic conditions (see L-ascorbate degradation II (bacterial, aerobic) and L-ascorbate degradation I (bacterial, anaerobic)). The anaerobic pathway begins with phosphorylation of ascorbate (mediated by a PTS-type transporter), while the aerobic pathway proceeds via 2,3-didehydro-L-gulonate. Both pathways produce D-xylulose 5-phosphate, a centeral metabolite that is fed into the pentose phosphate pathway [PMID 18708499].

Plants from the Vitaceae family (e.g. grapes) metabolize ascorbate to L-tartrate via the intermediates 2-keto-L-gulonate and L-idonate (see pathway L-ascorbate degradation IV). The tartrate skeleton is derived from carbons 1-4 of L-ascorbate, indicating a cleavage between carbons 4 and 5 [PMID 16567629]. 

The geraniaceous plant Pelargonium crispum metabolizes ascorbate to L-tartrate and oxalate via a different pathway, with L-threonate, rather than L-idonate, as an intermediate (see pathway L-ascorbate degradation III). In this case the tartrate skeleton is derived from carbons 3-6 of L-ascorbate, indicating a cleavage between carbons 2 and 3 [PMID 15862089]. Grapes are also known to accumulate oxalate, and thus may be using both pathways to generate tartrate.

About This Pathway

2,3-didehydro-L-gulonate (DKG) is a well established degradation product of dehydroascorbate (DHA), although the pathway(s) it is involved in are not well characterized. A study of ascorbate degradation by human lens homogenates found that under non-oxidative conditions DHA was hydrolyzed to DKG, which was subsequently converted to oxalate and L-erythrulose [PMID 10727845]. These findings contradicted an earlier study of L-ascorbate degradation into oxalate in several plants, which found that DKG was a very poor substrate for oxalate production (although it is possible that the pathways differ among plants and animals) [PMID 16659288].

This pathway describes the findings of a careful study that evaluated the different chemical reactions involved in DHA catabolism in the plant apoplast [PMID 21846329]. The study determined that DHA is a branch point in ascorbate catabolism - under oxidative conditions it is oxidized to oxalate and its esters (see L-ascorbate degradation III), while under non-oxidative conditions it is hydrolyzed to DKG. The oxidation:hydrolysis ratio is determined by the concentration of reactive oxygen species. 

Under non-enzymatic, non-oxidative conditions, DKG was formed slowly and converted to 2-carboxy-L-xylonolactone, which was reversibly de-lactonized to 2-carboxy-L-threo-pentonate [PMID 21846329]. There was little evidence for enzyme activity in the catabolism of DKG. The presence of either L-ascorbate or hydrogen peroxide supressed the formation of 2-carboxy-L-xylonolactone, suggesting that DKG was diverted under these conditions to competing oxidative pathways.

The fact that the pathway proceeds non-enzymatically suggests that it may occur in the apoplast of most, if not all plants.
